Organism: Utricularia gibba
Source: MapMan bin assignment (PLAZA 5.0)

Catalytic component SEC11 (1):
unitig_37.g12351

Component SPCs2 (1):
unitig_747.g21420

Component SPCs3 (3):
unitig_26.g9978, unitig_746.g26811, unitig_899.g15536

MapMan bin: Protein modification > targeting peptide maturation > endomembrane system > SPC endoplasmic signal peptidase complex
Identifier: 18.11.1.1
Parent bin: Protein modification > targeting peptide maturation > endomembrane system
Child terms with annotated genes: Protein modification > targeting peptide maturation > endomembrane system > SPC endoplasmic signal peptidase complex > catalytic component SEC11 (1); Protein modification > targeting peptide maturation > endomembrane system > SPC endoplasmic signal peptidase complex > component SPCs2 (1); Protein modification > targeting peptide maturation > endomembrane system > SPC endoplasmic signal peptidase complex > component SPCs3 (3)
